Organism: Tepidiphilus thermophilus. Proteins placed by automatic annotation (unreviewed entries).

Member: glycerol-3-phosphate dehydrogenase [NAD(P)(+)] (EC 1.1.1.94); glycerol-3-phosphate dehydrogenase (NAD(+)) (EC 1.1.1.8). Genes: gpsA (Ga0061068_10833, A0A0K6IWK4)
  sn-glycerol 3-phosphate + NAD(+) = dihydroxyacetone phosphate + NADH + H(+) [RHEA:11092]
  sn-glycerol 3-phosphate + NADP(+) = dihydroxyacetone phosphate + NADPH + H(+) [RHEA:11096]

Pathway: glycerophospholipid metabolism (membrane lipid metabolism) in Tepidiphilus thermophilus.
